Heme O biosynthesis in Subtercola boreus

Class: Porphyrin-containing compound metabolism. Proteins placed by automatic annotation (unreviewed entries).

Sub-pathway: heme O from protoheme
Step 1 of 1: heme o synthase (EC 2.5.1.141). Genes: ctaB (B7R54_08990, A0A3E0VHE0)
  heme b + (2E,6E)-farnesyl diphosphate + H2O = Fe(II)-heme o + diphosphate [RHEA:28070]
